DTDP-L-rhamnose biosynthesis in Novosphingobium guangzhouense

Class: Carbohydrate biosynthesis. Proteins placed by automatic annotation (unreviewed entries).

Member: dTDP-4-dehydrorhamnose 3,5-epimerase (EC 5.1.3.13). Genes: A8V01_20745 (A0A2K2FZV3), A8V01_18570 (A0A2K2G146)
  dTDP-4-dehydro-6-deoxy-alpha-D-glucose = dTDP-4-dehydro-beta-L-rhamnose [RHEA:16969]
Member: dTDP-4-dehydrorhamnose reductase (EC 1.1.1.133). Genes: A8V01_20735 (A0A2K2FZW6)
  dTDP-beta-L-rhamnose + NADP(+) = dTDP-4-dehydro-beta-L-rhamnose + NADPH + H(+) [RHEA:21796]
